Multi-process regulation > Programmed Cell Death (PCD) system > CPR5-CKI signalling pathway
Panicum hallii, MapMan bin assignment (PLAZA 5.0)

Identifier: 27.2.9
Parent bin: Multi-process regulation > Programmed Cell Death (PCD) system
Child terms with annotated genes: Multi-process regulation > Programmed Cell Death (PCD) system > CPR5-CKI signalling pathway > regulatory nucleoporin (CPR5) (2)

Multi-process regulation > Programmed Cell Death (PCD) system > CPR5-CKI signalling pathway > regulatory nucleoporin (CPR5) (2):
- Pahal.5G042600
- Pahal.1G413600
